MapMan bin: Lipid metabolism > fatty acid biosynthesis > citrate shuttle > MPC pyruvate carrier complex > component MPC1
Species: Marchantia polymorpha
Database: MapMan bin assignment (PLAZA 5.0)
Identifier: 5.1.1.5.1
Parent bin: Lipid metabolism > fatty acid biosynthesis > citrate shuttle > MPC pyruvate carrier complex

Genes assigned to this bin (1):
- Mapoly0090s0007
